PIGB
Organism: Homo sapiens
Evidence: text mining, prediction, high-throughput screens or automatic expansion of pathway diagrams; not curated as such by hand
Identifier: Q92521
Protein name: GPI alpha-1,2-mannosyltransferase 3

Text-mined or predicted regulation:
- Transcription factors without a cited paper, each regulates transcription of PIGB: CEBPA, ETS1, FOS, SPI1 [PAZAR, DoRothEA confidence D]; E2F1 [RegNetwork, TRED, DoRothEA confidence D]; ELF1 [ENCODE-proximal]

Intercellular roles and location: intracellular, transmembrane